Pathway: Acarbose and validamycin biosynthesis - Aquipseudomonas alcaligenes
KEGG pathway palc00525
Organism: Aquipseudomonas alcaligenes (Prokaryotes > Bacteria > other Gammaproteobacteria > Aquipseudomonas)
Genes are placed on KEGG's reference pathway by orthology. The organism may not use every step.
Class: Metabolism > Biosynthesis of other secondary metabolites

Reactions:
- D-Glucose 1-phosphate => dTDP-glucose. dTTP + D-Glucose 1-phosphate <=> Diphosphate + dTDP-glucose (R02328, EC 2.7.7.24). Catalysed by glucose-1-phosphate thymidylyltransferase: A0T30_15080.
- dTDP-glucose => dTDP-4-oxo-6-deoxy-D-glucose. dTDP-glucose <=> dTDP-4-oxo-6-deoxy-D-glucose + H2O (R06513, EC 4.2.1.46). Catalysed by dTDP-glucose 4,6-dehydratase: A0T30_15085.

Compounds on the reference map, across all species:
D-Glucose 1-phosphate; dTDP-glucose; dTDP-4-amino-4,6-dideoxy-D-glucose; Acarbose; dTDP-4-oxo-6-deoxy-D-glucose; Validamycin A; 2-epi-5-epi-Valiolone; 2-epi-5-epi-Valiolone 7-phosphate; 5-epi-Valiolone 7-phosphate; 5-epi-Valiolone; 2-Keto-5-epi-valiolone; Valienone; Valienone 7-phosphate; Salbostatin; Cetoniacytone A; Validoxylamine A; alpha-D-Sedoheptulopyranose 7-phosphate; Acarbose 7IV-phosphate; 5-epi-Valiolol 7-phosphate; 1-epi-Valienol 7-phosphate; 1,7-Diphospho-1-epi-valienol; NDP-1-epi-valienol 7-phosphate; dTDP-acarviose-7-phosphate; 1-epi-Valienol 1-phosphate; NDP-1-epi-valienol; Salbostatin 6'-phosphate; Validamine 7-phosphate; Validone 7-phosphate; Validoxylamine A 7'-phosphate; 2-Amino-5-epi-valiolone; 2-Aminovalienone; Cetoniacytone B; Validamycin B; Valienol 1-phosphate; GDP-valienol; Valienol 7-phosphate

Related pathways:
- Pentose phosphate pathway; Amino sugar and nucleotide sugar metabolism
